Coenzyme A biosynthesis in Pelolinea submarina

Class: Cofactor biosynthesis. Proteins placed by automatic annotation (unreviewed entries).

Sub-pathway: CoA from (R)-pantothenate
Step 1 of 5: pantothenate kinase (EC 2.7.1.33). Genes: coaX (DFR64_0276, A0A347ZUL4)
  (R)-pantothenate + ATP = (R)-4'-phosphopantothenate + ADP + H(+) [RHEA:16373]
Step 3 of 5: phosphopantothenoylcysteine decarboxylase (EC 4.1.1.36); phosphopantothenate--cysteine ligase (CTP) (EC 6.3.2.5). Genes: coaBC (DFR64_0275, A0A347ZUL5)
  N-[(R)-4-phosphopantothenoyl]-L-cysteine + H(+) = (R)-4'-phosphopantetheine + CO2 [RHEA:16793]
  (R)-4'-phosphopantothenate + L-cysteine + CTP = N-[(R)-4-phosphopantothenoyl]-L-cysteine + CMP + diphosphate + H(+) [RHEA:19397]
Step 4 of 5: pantetheine-phosphate adenylyltransferase (EC 2.7.7.3). Genes: coaD (DFR64_0726, A0A347ZTD5)
  (R)-4'-phosphopantetheine + ATP + H(+) = 3'-dephospho-CoA + diphosphate [RHEA:19801]
Step 5 of 5: dephospho-CoA kinase (EC 2.7.1.24). Genes: coaE (DFR64_2554, A0A347ZQG5)
  3'-dephospho-CoA + ATP = ADP + CoA + H(+) [RHEA:18245]
